MapMan bin: Coenzyme metabolism > thiamine pyrophosphate biosynthesis > hydroxymethylpyrimidine diphosphate biosynthesis > thiamine monophosphate phosphatase (Th2)
Species: Schrenkiella parvula
Database: MapMan bin assignment (PLAZA 5.0)
Identifier: 7.2.1.3
Parent bin: Coenzyme metabolism > thiamine pyrophosphate biosynthesis > hydroxymethylpyrimidine diphosphate biosynthesis

Genes assigned to this bin (1):
- Sp7g07700
